Pathway: Cell cycle - Caulobacter - Pelagerythrobacter marinus
KEGG pathway pmas04112
Organism: Pelagerythrobacter marinus (Prokaryotes > Bacteria > Alphaproteobacteria > Pelagerythrobacter)
Derived from the reference map by orthology, which does not show that the pathway is active here.
Only part of this genome's gene assignments is listed here.
Class: Cellular Processes > Cell growth and death

## Interactions and regulation (reference wiring, genes placed by orthology)
  Key: -> activation, -| inhibition, => induced expression, =| repressed expression, --- binding, -+- dissociation, ..> indirect effect, -/- lost interaction, ... state change.
  dnaA => NCF86_14820 [dnaB]
  lon -| NCF86_03165 [ccrM]

## Genes
  lon (NCF86_06400): endopeptidase La [K01338; EC 3.4.21.53]
  NCF86_01710: ATP-dependent Clp protease proteolytic subunit [K01358; EC 3.4.21.92]
  dnaA (NCF86_00005): chromosomal replication initiator protein [K02313]
  NCF86_14820: replicative DNA helicase [K02314; EC 5.6.2.3]
  murG (NCF86_02245): undecaprenyldiphospho-muramoylpentapeptide beta-N-acetylglucosaminyltransferase [K02563; EC 2.4.1.227]
  NCF86_05870: Flp family type IVb pilin [K02651]
  NCF86_05875: Flp family type IVb pilin [K02651]
  ftsZ (NCF86_02275): cell division protein FtsZ [K03531]
  clpX (NCF86_01715): ATP-dependent Clp protease ATP-binding subunit ClpX [K03544]
  NCF86_02240: putative lipid II flippase FtsW [K03588; EC 2.4.99.28]
  ftsA (NCF86_02270): cell division protein FtsA [K03590]
  rseP (NCF86_06320): regulator of sigma E protease [K11749; EC 3.4.24.-]
  NCF86_03165: site-specific DNA-methyltransferase [K13581; EC 2.1.1.72]
  NCF86_02985: response regulator [K13587; EC 2.7.13.3]
